Regulon: LOC104802830 targets
Species: Tarenaya hassleriana
Database: PlantRegMap
Product: basic leucine zipper 63-like
Method: promoter scan with the factor's binding motif, no further support

Genes with the motif in their promoter (1115):
LOC104798366, LOC104798379, LOC104798412, LOC104798416, LOC104798420, LOC104798444, LOC104798461, LOC104798485, LOC104798501, LOC104798507, LOC104798584, LOC104798650, LOC104798707, LOC104798718, LOC104798732, LOC104798779, LOC104798812, LOC104798835, LOC104798848, LOC104798849, LOC104798873, LOC104798898, LOC104798901, LOC104798962, LOC104798992,
LOC104799010, LOC104799118, LOC104799143, LOC104799216, LOC104799222, LOC104799225, LOC104799267, LOC104799282, LOC104799319, LOC104799337, LOC104799343, LOC104799392, LOC104799400, LOC104799406, LOC104799446, LOC104799450, LOC104799466, LOC104799491, LOC104799503, LOC104799549, LOC104799556, LOC104799559, LOC104799574, LOC104799592, LOC104799641,
LOC104799643, LOC104799651, LOC104799784, LOC104799812, LOC104799839, LOC104799898, LOC104799996, LOC104799999, LOC104800003, LOC104800011, LOC104800012, LOC104800038, LOC104800078, LOC104800121, LOC104800170, LOC104800174, LOC104800229, LOC104800280, LOC104800296, LOC104800303, LOC104800311, LOC104800360, LOC104800376, LOC104800408, LOC104800415,
LOC104800469, LOC104800531, LOC104800609, LOC104800618, LOC104800625, LOC104800626, LOC104800641, LOC104800666, LOC104800706, LOC104800719, LOC104800762, LOC104800795, LOC104800838, LOC104800841, LOC104800855, LOC104800900, LOC104801024, LOC104801054, LOC104801120, LOC104801167, LOC104801168, LOC104801191, LOC104801291, LOC104801295, LOC104801330,
LOC104801471, LOC104801497, LOC104801552, LOC104801556, LOC104801647, LOC104801653, LOC104801694, LOC104801749, LOC104801772, LOC104801827, LOC104801848, LOC104801870, LOC104801911, LOC104801913, LOC104801933, LOC104801956, LOC104802005, LOC104802008, LOC104802016, LOC104802022, LOC104802032, LOC104802047, LOC104802060, LOC104802099, LOC104802101,
LOC104802114, LOC104802147, LOC104802169, LOC104802172, LOC104802213, LOC104802239, LOC104802262, LOC104802307, LOC104802417, LOC104802419, LOC104802426, LOC104802444, LOC104802479, LOC104802505, LOC104802531, LOC104802539, LOC104802584, LOC104802626, LOC104802652, LOC104802670, LOC104802671, LOC104802678, LOC104802699, LOC104802731, LOC104802827,
LOC104802833, LOC104802865, LOC104802905, LOC104802918, LOC104802919, LOC104802972, LOC104802999, LOC104803025, LOC104803065, LOC104803067, LOC104803168, LOC104803181, LOC104803183, LOC104803217, LOC104803237, LOC104803249, LOC104803252, LOC104803255, LOC104803294, LOC104803314, LOC104803340, LOC104803343, LOC104803383, LOC104803411, LOC104803509,
LOC104803511, LOC104803527, LOC104803647, LOC104803678, LOC104803695, LOC104803700, LOC104803707, LOC104803719, LOC104803746, LOC104803769, LOC104803811, LOC104803815, LOC104803835, LOC104803908, LOC104803918, LOC104803941, LOC104803968, LOC104803987, LOC104804000, LOC104804006, LOC104804015, LOC104804043, LOC104804117, LOC104804144, LOC104804147,
LOC104804163, LOC104804256, LOC104804290, LOC104804296, LOC104804352, LOC104804360, LOC104804370, LOC104804377, LOC104804386, LOC104804396, LOC104804486, LOC104804515, LOC104804555, LOC104804564, LOC104804569, LOC104804598, LOC104804612, LOC104804713, LOC104804720, LOC104804737, LOC104804847, LOC104804875, LOC104804890, LOC104804910, LOC104804921,
LOC104804927, LOC104804957, LOC104805012, LOC104805018, LOC104805044, LOC104805048, LOC104805063, LOC104805071, LOC104805073, LOC104805257, LOC104805281, LOC104805361, LOC104805362, LOC104805374, LOC104805385, LOC104805477, LOC104805499, LOC104805516, LOC104805565, LOC104805594, LOC104805628, LOC104805651, LOC104805721, LOC104805722, LOC104805746,
LOC104805824, LOC104805870, LOC104805872, LOC104805899, LOC104805928, LOC104805938, LOC104805957, LOC104805967, LOC104805981, LOC104806000, LOC104806018, LOC104806053, LOC104806077, LOC104806093, LOC104806112, LOC104806189, LOC104806192, LOC104806194, LOC104806200, LOC104806202, LOC104806213, LOC104806258, LOC104806274, LOC104806279, LOC104806330,
LOC104806336, LOC104806386, LOC104806396, LOC104806429, LOC104806459, LOC104806517, LOC104806519, LOC104806535, LOC104806554, LOC104806557, LOC104806560, LOC104806600, LOC104806614, LOC104806624, LOC104806639, LOC104806709, LOC104806736, LOC104806793, LOC104806823, LOC104806829, LOC104806844, LOC104806846, LOC104806848, LOC104806864, LOC104806878,
LOC104806883, LOC104806887, LOC104806888, LOC104806891, LOC104806900, LOC104806913, LOC104806915, LOC104806952, LOC104806974, LOC104806990, LOC104807012, LOC104807041, LOC104807051, LOC104807109, LOC104807255, LOC104807257, LOC104807264, LOC104807307, LOC104807314, LOC104807325, LOC104807360, LOC104807401, LOC104807428, LOC104807495, LOC104807506,
LOC104807513, LOC104807516, LOC104807550, LOC104807576, LOC104807595, LOC104807606, LOC104807621, LOC104807655, LOC104807658, LOC104807686, LOC104807749, LOC104807795, LOC104807815, LOC104807885, LOC104807956, LOC104808030, LOC104808051, LOC104808114, LOC104808238, LOC104808291, LOC104808309, LOC104808422, LOC104808466, LOC104808480, LOC104808526,
LOC104808600, LOC104808742, LOC104808750, LOC104808830, LOC104808835, LOC104808852, LOC104808900, LOC104808909, LOC104808989, LOC104808991, LOC104809007, LOC104809019, LOC104809037, LOC104809072, LOC104809111, LOC104809127, LOC104809145, LOC104809295, LOC104809323, LOC104809337, LOC104809411, LOC104809428, LOC104809437, LOC104809457, LOC104809482,
LOC104809490, LOC104809523, LOC104809585, LOC104809622, LOC104809625, LOC104809646, LOC104809667, LOC104809720, LOC104809726, LOC104809751, LOC104809779, LOC104809803, LOC104809947, LOC104809949, LOC104809959, LOC104809962, LOC104809987, LOC104810011, LOC104810023, LOC104810027, LOC104810146, LOC104810223, LOC104810236, LOC104810240, LOC104810278,
LOC104810313, LOC104810323, LOC104810331, LOC104810350, LOC104810360, LOC104810399, LOC104810419, LOC104810421, LOC104810455, LOC104810460, LOC104810477, LOC104810478, LOC104810479, LOC104810580, LOC104810652, LOC104810659, LOC104810708, LOC104810715, LOC104810716, LOC104810717, LOC104810738, LOC104810776, LOC104810790, LOC104810816, LOC104810821,
LOC104810879, LOC104810885, LOC104810958, LOC104810980, LOC104810990, LOC104811038, LOC104811070, LOC104811132, LOC104811253, LOC104811282, LOC104811299, LOC104811304, LOC104811322, LOC104811332, LOC104811359, LOC104811434, LOC104811505, LOC104811512, LOC104811531, LOC104811534, LOC104811543, LOC104811624, LOC104811652, LOC104811663, LOC104811671,
LOC104811683, LOC104811685, LOC104811694, LOC104811730, LOC104811731, LOC104811751, LOC104811752, LOC104811836, LOC104811842, LOC104811906, LOC104811943, LOC104811956, LOC104811959, LOC104811976, LOC104812027, LOC104812054, LOC104812093, LOC104812096, LOC104812145, LOC104812187, LOC104812221, LOC104812266, LOC104812313, LOC104812342, LOC104812402,
LOC104812409, LOC104812410, LOC104812423, LOC104812426, LOC104812529, LOC104812535, LOC104812569, LOC104812597, LOC104812651, LOC104812725, LOC104812737, LOC104812784, LOC104812798, LOC104812824, LOC104812846, LOC104812869, LOC104812881, LOC104812883, LOC104812904, LOC104812905, LOC104812918, LOC104812933, LOC104812971, LOC104812974, LOC104812997,
LOC104813016, LOC104813027, LOC104813046, LOC104813075, LOC104813083, LOC104813086, LOC104813095, LOC104813110, LOC104813123, LOC104813127, LOC104813150, LOC104813177, LOC104813219, LOC104813224, LOC104813243, LOC104813268, LOC104813288, LOC104813309, LOC104813319, LOC104813342, LOC104813363, LOC104813404, LOC104813415, LOC104813416, LOC104813450,
LOC104813480, LOC104813507, LOC104813510, LOC104813521, LOC104813532, LOC104813533, LOC104813548, LOC104813550, LOC104813552, LOC104813626, LOC104813630, LOC104813648, LOC104813652, LOC104813667, LOC104813729, LOC104813760, LOC104813779, LOC104813820, LOC104813913, LOC104813917, LOC104813927, LOC104813953, LOC104813971, LOC104813972, LOC104814011,
LOC104814076, LOC104814093, LOC104814115, LOC104814128, LOC104814145, LOC104814148, LOC104814150, LOC104814151, LOC104814161, LOC104814247, LOC104814263, LOC104814264, LOC104814269, LOC104814313, LOC104814335, LOC104814385, LOC104814409, LOC104814442, LOC104814486, LOC104814493, LOC104814582, LOC104814597, LOC104814600, LOC104814646, LOC104814675,
LOC104814702, LOC104814718, LOC104814725, LOC104814792, LOC104814832, LOC104814856, LOC104814864, LOC104814878, LOC104814894, LOC104814915, LOC104814969, LOC104814976, LOC104815039, LOC104815041, LOC104815043, LOC104815044, LOC104815045, LOC104815046, LOC104815055, LOC104815098, LOC104815152, LOC104815172, LOC104815213, LOC104815219, LOC104815233,
LOC104815243, LOC104815265, LOC104815278, LOC104815314, LOC104815322, LOC104815344, LOC104815365, LOC104815402, LOC104815418, LOC104815425, LOC104815470, LOC104815474, LOC104815525, LOC104815532, LOC104815534, LOC104815551, LOC104815565, LOC104815578, LOC104815587, LOC104815603, LOC104815656, LOC104815717, LOC104815722, LOC104815734, LOC104815762,
LOC104815800, LOC104815816, LOC104815851, LOC104815868, LOC104815898, LOC104815932, LOC104816081, LOC104816089, LOC104816169, LOC104816172, LOC104816206, LOC104816247, LOC104816257, LOC104816258, LOC104816264, LOC104816291, LOC104816309, LOC104816318, LOC104816331, LOC104816350, LOC104816369, LOC104816377, LOC104816403, LOC104816508, LOC104816528,
LOC104816560, LOC104816605, LOC104816611, LOC104816617, LOC104816664, LOC104816666, LOC104816726, LOC104816744, LOC104816747, LOC104816755, LOC104816769, LOC104816793, LOC104816867, LOC104816883, LOC104816902, LOC104816927, LOC104816945, LOC104816948, LOC104816951, LOC104816953, LOC104816991, LOC104817036, LOC104817085, LOC104817118, LOC104817137,
LOC104817140, LOC104817147, LOC104817150, LOC104817170, LOC104817201, LOC104817213, LOC104817233, LOC104817256, LOC104817273, LOC104817312, LOC104817323, LOC104817331, LOC104817364, LOC104817366, LOC104817383, LOC104817387, LOC104817399, LOC104817467, LOC104817474, LOC104817480, LOC104817488, LOC104817496, LOC104817501, LOC104817538, LOC104817560,
LOC104817571, LOC104817630, LOC104817633, LOC104817639, LOC104817666, LOC104817683, LOC104817693, LOC104817700, LOC104817708, LOC104817762, LOC104817764, LOC104817822, LOC104817823, LOC104817874, LOC104817880, LOC104817882, LOC104817920, LOC104817923, LOC104817952, LOC104818030, LOC104818032, LOC104818072, LOC104818078, LOC104818101, LOC104818115,
LOC104818140, LOC104818184, LOC104818234, LOC104818255, LOC104818276, LOC104818288, LOC104818329, LOC104818367, LOC104818370, LOC104818391, LOC104818402, LOC104818438, LOC104818444, LOC104818477, LOC104818479, LOC104818480, LOC104818488, LOC104818583, LOC104818597, LOC104818613, LOC104818642, LOC104818685, LOC104818690, LOC104818702, LOC104818738,
LOC104818751, LOC104818786, LOC104818825, LOC104818838, LOC104818851, LOC104818852, LOC104818858, LOC104818875, LOC104818887, LOC104818899, LOC104818910, LOC104818913, LOC104818915, LOC104818923, LOC104818988, LOC104819002, LOC104819012, LOC104819049, LOC104819130, LOC104819136, LOC104819147, LOC104819216, LOC104819227, LOC104819277, LOC104819319,
LOC104819323, LOC104819389, LOC104819394, LOC104819412, LOC104819420, LOC104819449, LOC104819487, LOC104819498, LOC104819505, LOC104819513, LOC104819544, LOC104819598, LOC104819608, LOC104819668, LOC104819677, LOC104819703, LOC104819715, LOC104819721, LOC104819727, LOC104819742, LOC104819787, LOC104819796, LOC104819843, LOC104819848, LOC104819867,
LOC104819888, LOC104819975, LOC104819977, LOC104820072, LOC104820098, LOC104820124, LOC104820180, LOC104820195, LOC104820207, LOC104820256, LOC104820275, LOC104820306, LOC104820313, LOC104820317, LOC104820401, LOC104820402, LOC104820414, LOC104820430, LOC104820472, LOC104820511, LOC104820513, LOC104820523, LOC104820563, LOC104820580, LOC104820600,
LOC104820610, LOC104820717, LOC104820732, LOC104820751, LOC104820769, LOC104820826, LOC104820865, LOC104820876, LOC104820891, LOC104820893, LOC104820955, LOC104820958, LOC104820970, LOC104820973, LOC104820974, LOC104820984, LOC104821010, LOC104821057, LOC104821063, LOC104821090, LOC104821095, LOC104821096, LOC104821111, LOC104821182, LOC104821213,
LOC104821237, LOC104821276, LOC104821288, LOC104821312, LOC104821314, LOC104821321, LOC104821324, LOC104821334, LOC104821360, LOC104821380, LOC104821385, LOC104821445, LOC104821451, LOC104821468, LOC104821520, LOC104821534, LOC104821564, LOC104821620, LOC104821669, LOC104821682, LOC104821692, LOC104821705, LOC104821710, LOC104821747, LOC104821748,
LOC104821763, LOC104821801, LOC104821840, LOC104821860, LOC104821986, LOC104821991, LOC104821994, LOC104822008, LOC104822041, LOC104822061, LOC104822066, LOC104822104, LOC104822112, LOC104822119, LOC104822126, LOC104822145, LOC104822150, LOC104822185, LOC104822213, LOC104822216, LOC104822223, LOC104822234, LOC104822249, LOC104822355, LOC104822362,
LOC104822414, LOC104822434, LOC104822465, LOC104822474, LOC104822488, LOC104822496, LOC104822519, LOC104822610, LOC104822611, LOC104822627, LOC104822629, LOC104822630, LOC104822631, LOC104822784, LOC104822820, LOC104822824, LOC104822837, LOC104822875, LOC104822917, LOC104822919, LOC104822943, LOC104822945, LOC104822955, LOC104823002, LOC104823010,
LOC104823016, LOC104823019, LOC104823022, LOC104823025, LOC104823040, LOC104823102, LOC104823179, LOC104823180, LOC104823215, LOC104823226, LOC104823256, LOC104823261, LOC104823265, LOC104823266, LOC104823336, LOC104823355, LOC104823382, LOC104823430, LOC104823437, LOC104823466, LOC104823469, LOC104823470, LOC104823534, LOC104823546, LOC104823549,
LOC104823577, LOC104823638, LOC104823656, LOC104823671, LOC104823727, LOC104823763, LOC104823778, LOC104823787, LOC104823803, LOC104823894, LOC104823909, LOC104823910, LOC104823962, LOC104823965, LOC104823966, LOC104823970, LOC104824029, LOC104824050, LOC104824051, LOC104824096, LOC104824098, LOC104824099, LOC104824107, LOC104824118, LOC104824133,
LOC104824146, LOC104824149, LOC104824153, LOC104824162, LOC104824223, LOC104824232, LOC104824253, LOC104824333, LOC104824334, LOC104824338, LOC104824339, LOC104824375, LOC104824386, LOC104824391, LOC104824392, LOC104824403, LOC104824427, LOC104824622, LOC104824656, LOC104824685, LOC104824697, LOC104824721, LOC104824751, LOC104824755, LOC104824757,
LOC104824777, LOC104824779, LOC104824787, LOC104824789, LOC104824793, LOC104824815, LOC104824826, LOC104824880, LOC104824895, LOC104824963, LOC104825003, LOC104825043, LOC104825046, LOC104825079, LOC104825149, LOC104825166, LOC104825185, LOC104825197, LOC104825287, LOC104825307, LOC104825308, LOC104825424, LOC104825426, LOC104825524, LOC104825540,
LOC104825557, LOC104825582, LOC104825588, LOC104825600, LOC104825602, LOC104825632, LOC104825655, LOC104825705, LOC104825732, LOC104825755, LOC104825756, LOC104825761, LOC104825803, LOC104825814, LOC104825851, LOC104825860, LOC104825867, LOC104825872, LOC104825884, LOC104825885, LOC104825893, LOC104825900, LOC104825907, LOC104825918, LOC104825919,
LOC104825924, LOC104825944, LOC104826022, LOC104826076, LOC104826109, LOC104826162, LOC104826184, LOC104826212, LOC104826259, LOC104826288, LOC104826309, LOC104826327, LOC104826468, LOC104826469, LOC104826538, LOC104826543, LOC104826577, LOC104826640, LOC104826650, LOC104826726, LOC104826730, LOC104826764, LOC104826776, LOC104826793, LOC104826804,
LOC104826806, LOC104826838, LOC104826867, LOC104826870, LOC104826876, LOC104826933, LOC104826958, LOC104826963, LOC104827000, LOC104827007, LOC104827032, LOC104827104, LOC104827136, LOC104827151, LOC104827187, LOC104827200, LOC104827207, LOC104827239, LOC104827250, LOC104827420, LOC104827455, LOC104827475, LOC104827521, LOC104827545, LOC104827585,
LOC104827601, LOC104827610, LOC104827678, LOC104827679, LOC104827730, LOC104827732, LOC104827748, TRNAG-GCC, TRNAK-CUU, TRNAL-AAG, TRNAL-CAG, TRNAM-CAU, TRNAP-CGG, TRNAQ-CUG, TRNAR-ACG
